NAD(+) biosynthesis in Podospora anserina S mat+

Class: Cofactor biosynthesis. Proteins placed by automatic annotation (unreviewed entries).

Sub-pathway: NAD(+) from deamido-NAD(+) (L-Gln route)
Step 1 of 1: NAD(+) synthase (glutamine-hydrolyzing) (EC 6.3.5.1). Genes: B2B508
  deamido-NAD(+) + L-glutamine + ATP + H2O = L-glutamate + AMP + diphosphate + NAD(+) + H(+) [RHEA:24384]

Sub-pathway: nicotinate D-ribonucleotide from nicotinate
Step 1 of 1: nicotinate phosphoribosyltransferase (EC 6.3.4.21). Genes: B2A9Z7
  5-phospho-alpha-D-ribose 1-diphosphate + nicotinate + ATP + H2O = nicotinate beta-D-ribonucleotide + ADP + phosphate + diphosphate [RHEA:36163]

Sub-pathway: quinolinate from L-kynurenine
Step 1 of 3: kynurenine 3-monooxygenase (EC 1.14.13.9). Genes: BNA4 (B2AFQ4)
  L-kynurenine + NADPH + O2 + H(+) = 3-hydroxy-L-kynurenine + NADP(+) + H2O [RHEA:20545]
Step 2 of 3: kynureninase (EC 3.7.1.3). Genes: BNA5 (B2AW78)
  L-kynurenine + H2O = anthranilate + L-alanine + H(+) [RHEA:16813]
  3-hydroxy-L-kynurenine + H2O = 3-hydroxyanthranilate + L-alanine + H(+) [RHEA:25143]
Step 2 of 3: kynureninase (EC 3.7.1.3). Genes: BNA5 (B2AP14)
  3-hydroxy-L-kynurenine + H2O = 3-hydroxyanthranilate + L-alanine + H(+) [RHEA:25143]
  L-kynurenine + H2O = anthranilate + L-alanine + H(+) [RHEA:16813]

Sub-pathway: nicotinate D-ribonucleotide from quinolinate
Step 1 of 1: nicotinate-nucleotide diphosphorylase (carboxylating) (EC 2.4.2.19). Genes: B2AT46
  nicotinate beta-D-ribonucleotide + CO2 + diphosphate = quinolinate + 5-phospho-alpha-D-ribose 1-diphosphate + 2 H(+) [RHEA:12733]
